NAD(+) biosynthesis in Phytohabitans rumicis

Class: Cofactor biosynthesis. Proteins placed by automatic annotation (unreviewed entries).

Sub-pathway: iminoaspartate from L-aspartate (oxidase route)
Step 1 of 1: L-aspartate oxidase (EC 1.4.3.16). Genes: nadB (Prum_045230, A0A6V8L7U0)
  L-aspartate + O2 = iminosuccinate + H2O2 [RHEA:25876]

Sub-pathway: nicotinate D-ribonucleotide from nicotinate
Step 1 of 1: nicotinate phosphoribosyltransferase (EC 6.3.4.21). Genes: pncB (Prum_053650, A0A6V8L377)
  5-phospho-alpha-D-ribose 1-diphosphate + nicotinate + ATP + H2O = nicotinate beta-D-ribonucleotide + ADP + phosphate + diphosphate [RHEA:36163]

Sub-pathway: quinolinate from L-kynurenine
Step 1 of 3: kynurenine 3-monooxygenase (EC 1.14.13.9). Genes: kmo (Prum_083180, A0A6V8LKI2)
  L-kynurenine + NADPH + O2 + H(+) = 3-hydroxy-L-kynurenine + NADP(+) + H2O [RHEA:20545]
Step 2 of 3: kynureninase (EC 3.7.1.3). Genes: Prum_055900 (A0A6V8LA98), kynU (Prum_083170, A0A6V8LPP9)
  L-kynurenine + H2O = anthranilate + L-alanine + H(+) [RHEA:16813]
  3-hydroxy-L-kynurenine + H2O = 3-hydroxyanthranilate + L-alanine + H(+) [RHEA:25143]
Step 3 of 3: 3-hydroxyanthranilate 3,4-dioxygenase (EC 1.13.11.6). Genes: nbaC (Prum_083210, A0A6V8LJ68)
  3-hydroxyanthranilate + O2 = (2Z,4Z)-2-amino-3-carboxymuconate 6-semialdehyde [RHEA:17953]

Sub-pathway: quinolinate from iminoaspartate
Step 1 of 1: quinolinate synthase (EC 2.5.1.72). Genes: nadA (Prum_060840, A0A6V8L5A5)
  iminosuccinate + dihydroxyacetone phosphate = quinolinate + phosphate + 2 H2O + H(+) [RHEA:25888]

Sub-pathway: nicotinate D-ribonucleotide from quinolinate
Step 1 of 1: nicotinate-nucleotide diphosphorylase (carboxylating) (EC 2.4.2.19). Genes: Prum_045250 (A0A6V8L0R9)
  nicotinate beta-D-ribonucleotide + CO2 + diphosphate = quinolinate + 5-phospho-alpha-D-ribose 1-diphosphate + 2 H(+) [RHEA:12733]

Sub-pathway: deamido-NAD(+) from nicotinate D-ribonucleotide
Step 1 of 1: nicotinate-nucleotide adenylyltransferase (EC 2.7.7.18). Genes: nadD (Prum_056640, A0A6V8L441)
  nicotinate beta-D-ribonucleotide + ATP + H(+) = deamido-NAD(+) + diphosphate [RHEA:22860]

Sub-pathway: NAD(+) from deamido-NAD(+) (ammonia route)
Step 1 of 1: NAD(+) synthase (EC 6.3.1.5). Genes: Prum_060050 (A0A6V8L526)
  deamido-NAD(+) + NH4(+) + ATP = AMP + diphosphate + NAD(+) + H(+) [RHEA:21188]
